Organism: Desulfitobacterium metallireducens DSM 15288. Proteins placed by automatic annotation (unreviewed entries).

Member: glycine hydroxymethyltransferase (EC 2.1.2.1). Genes: glyA (DESME_15515, W0EBP3)
  (6R)-5,10-methylene-5,6,7,8-tetrahydrofolate + glycine + H2O = (6S)-5,6,7,8-tetrahydrofolate + L-serine [RHEA:15481]
Member: methylenetetrahydrofolate reductase (NADH) (EC 1.5.1.54); methylenetetrahydrofolate reductase [NAD(P)H] (EC 1.5.1.20). Genes: DESME_00210 (W0E4P5)
  (6S)-5-methyl-5,6,7,8-tetrahydrofolate + NAD(+) = (6R)-5,10-methylene-5,6,7,8-tetrahydrofolate + NADH + H(+) [RHEA:19821]
Member: formate--tetrahydrofolate ligase (EC 6.3.4.3). Genes: fhs (DESME_00390, W0E4S2)
  (6S)-5,6,7,8-tetrahydrofolate + formate + ATP = (6R)-10-formyltetrahydrofolate + ADP + phosphate [RHEA:20221]
Member: methylenetetrahydrofolate dehydrogenase (NADP(+)) (EC 1.5.1.5); methenyltetrahydrofolate cyclohydrolase (EC 3.5.4.9). Genes: folD (DESME_10320, W0EE83)
  (6R)-5,10-methylene-5,6,7,8-tetrahydrofolate + NADP(+) = (6R)-5,10-methenyltetrahydrofolate + NADPH [RHEA:22812]
  (6R)-5,10-methenyltetrahydrofolate + H2O = (6R)-10-formyltetrahydrofolate + H(+) [RHEA:23700]
Other members. Genes: DESME_03785 (W0EAP2)

Pathway: tetrahydrofolate interconversion (one-carbon metabolism) in Desulfitobacterium metallireducens DSM 15288.
